# Protein modification > lipidation > glycophosphatidylinositol (GPI) anchor addition > GPI pre-assembly > mannosyltransferase-III (PIG-B)

Organism: Cenchrus purpureus
Source: MapMan bin assignment (PLAZA 5.0)

Genes assigned to this bin (3):
- GWHGAORA014868
- GWHGAORA014936
- GWHGAORA057978

Identifier: 18.3.4.1.5
Parent bin: Protein modification > lipidation > glycophosphatidylinositol (GPI) anchor addition > GPI pre-assembly
